Organism: Zea mays HP301
Source: MaizeGDB_E2P2_HP301 E2P2 pathway table (computationally predicted pathway/genome database)

Reactions in order:
1. L-tyrosine + 2-oxoglutarate <=> 3-(4-hydroxyphenyl)pyruvate + L-glutamate (EC 2.6.1.1, 2.6.1.57, 2.6.1.5, 2.6.1.27)
   enzyme: aspartate transaminase, encoded by Zm00027ab123130, Zm00027ab123720, Zm00027ab139040, Zm00027ab286950, Zm00027ab288560, Zm00027ab341520, Zm00027ab341820

Genes (7): Zm00027ab123130, Zm00027ab123720, Zm00027ab139040, Zm00027ab286950, Zm00027ab288560, Zm00027ab341520, Zm00027ab341820

This is the pathway 4-hydroxyphenylpyruvate biosynthesis

Identifier: PWY-5886
Synonyms: 4-hydroxyphenylpyruvic acid biosynthesis
Pathway class: Aromatic Compound Biosynthesis
Evidence in the reference record: computational

Summary (from the reference record of this pathway):
The conversion of L-tyrosine to 3-(4-hydroxyphenyl)pyruvate by an aminotransferase is a common reaction, found in most organisms. In some organisms it is part of degradative pathways (as in L-tyrosine degradation I) while in others it is part of biosynthetic pathways (as in plastoquinol-9 biosynthesis I). 3-(4-hydroxyphenyl)pyruvate is an central precursor, which is used for the synthesis of primary metabolites such as plastoquinone-9 and vitamin E, both important quinones found in all oxygenic photosynthetic organisms, as well as secondary metabolites, such as rosmarinate.
